Adenosylcobalamin biosynthesis in Desulforhopalus singaporensis

Class: Cofactor biosynthesis. Proteins placed by automatic annotation (unreviewed entries).

Sub-pathway: cob(II)yrinate a,c-diamide from sirohydrochlorin (anaerobic route)
Step 6 of 10: cobalt-precorrin-5B (C(1))-methyltransferase (EC 2.1.1.195). Genes: cbiD (SAMN05660330_01481, A0A1H0NWX5)
  Co-precorrin-5B + S-adenosyl-L-methionine = Co-precorrin-6A + S-adenosyl-L-homocysteine [RHEA:26285]
Step 10 of 10: cobyrinate a,c-diamide synthase (glutamine-hydrolyzing) (EC 6.3.5.11). Genes: cbiA (SAMN05660330_01148, A0A1H0MR09), cbiA (SAMN05660330_01483, A0A1H0NXX3)
  cob(II)yrinate + 2 L-glutamine + 2 ATP + 2 H2O = cob(II)yrinate a,c diamide + 2 L-glutamate + 2 ADP + 2 phosphate + 2 H(+) [RHEA:26289]

Sub-pathway: adenosylcobalamin from cob(II)yrinate a,c-diamide
Step 2 of 7: corrinoid adenosyltransferase (EC 2.5.1.17). Genes: SAMN05660330_00647 (A0A1H0L2T0), SAMN05660330_01505 (A0A1H0NYS5), SAMN05660330_02363 (A0A1H0RLI3)
  2 cob(II)alamin + reduced [electron-transfer flavoprotein] + 2 ATP = 2 adenosylcob(III)alamin + 2 triphosphate + oxidized [electron-transfer flavoprotein] + 3 H(+) [RHEA:28671]
  2 cob(II)yrinate a,c diamide + reduced [electron-transfer flavoprotein] + 2 ATP = 2 adenosylcob(III)yrinate a,c-diamide + 2 triphosphate + oxidized [electron-transfer flavoprotein] + 3 H(+) [RHEA:11528]
Step 5 of 7: adenosylcobinamide-phosphate guanylyltransferase (EC 2.7.7.62); adenosylcobinamide kinase (EC 2.7.1.156). Genes: SAMN05660330_01675 (A0A1H0PIJ7)
  adenosylcob(III)inamide phosphate + GTP + H(+) = adenosylcob(III)inamide-GDP + diphosphate [RHEA:22712]
  adenosylcob(III)inamide + ATP = adenosylcob(III)inamide phosphate + ADP + H(+) [RHEA:15769]
  adenosylcob(III)inamide + GTP = adenosylcob(III)inamide phosphate + GDP + H(+) [RHEA:15765]
Step 7 of 7: adenosylcobinamide-GDP ribazoletransferase (EC 2.7.8.26). Genes: cobS (SAMN05660330_01677, A0A1H0PHS7)
  alpha-ribazole 5'-phosphate + adenosylcob(III)inamide-GDP = adenosylcob(III)alamin 5'-phosphate + GMP + H(+) [RHEA:23560]
  alpha-ribazole + adenosylcob(III)inamide-GDP = adenosylcob(III)alamin + GMP + H(+) [RHEA:16049]

Not placed at a step:
Member: threonine-phosphate decarboxylase (EC 4.1.1.81). Genes: cobQ (SAMN05660330_01678, A0A1H0PI15)
  O-phospho-L-threonine + H(+) = (R)-1-aminopropan-2-yl phosphate + CO2 [RHEA:11492]
Member: tRNA (guanine(46)-N(7))-methyltransferase (EC 2.1.1.33). Genes: SAMN05660330_01480 (A0A1H0NWI3)
  guanosine(46) in tRNA + S-adenosyl-L-methionine = N(7)-methylguanosine(46) in tRNA + S-adenosyl-L-homocysteine [RHEA:42708]
Other members. Genes: SAMN05660330_01477 (A0A1H0NWB2), SAMN05660330_01482 (A0A1H0NX06), SAMN05660330_01479 (A0A1H0NXG7), SAMN05660330_01489 (A0A1H0NY67), cobD (SAMN05660330_01679, A0A1H0PIR3)
